MapMan bin: Protein modification > acetylation > NatC N-terminal acetylase complex > catalytic component NAA30
Species: Aegilops tauschii
Database: MapMan bin assignment (PLAZA 5.0)
Identifier: 18.2.3.1
Parent bin: Protein modification > acetylation > NatC N-terminal acetylase complex

Genes assigned to this bin (1):
- AET1Gv20312900
